A KEGG organism pathway
Organism: Edaphobacter sp. 12200R-103 (Prokaryotes > Bacteria > Acidobacteriota > Edaphobacter)
Genes are placed on KEGG's reference pathway by orthology. The organism may not use every step.

Reaction sequence 1
1) 5-Phospho-alpha-D-ribose 1-diphosphate + L-Glutamine => 5-Phosphoribosylamine. 5-Phosphoribosylamine + Diphosphate + L-Glutamate <=> L-Glutamine + 5-Phospho-alpha-D-ribose 1-diphosphate + H2O (R01072, EC 2.4.2.14). Catalysed by amidophosphoribosyltransferase: GWR55_14805.
2) 5-Phosphoribosylamine => 5'-Phosphoribosylglycinamide. ATP + 5-Phosphoribosylamine + Glycine <=> ADP + Orthophosphate + 5'-Phosphoribosylglycinamide (R04144, EC 6.3.4.13). Catalysed by phosphoribosylamine---glycine ligase: purD (GWR55_13370).
3) 5'-Phosphoribosylglycinamide => 5'-Phosphoribosyl-N-formylglycinamide. 10-Formyltetrahydrofolate + 5'-Phosphoribosylglycinamide <=> Tetrahydrofolate + 5'-Phosphoribosyl-N-formylglycinamide (R04325, EC 2.1.2.2). Catalysed by phosphoribosylglycinamide formyltransferase 1: GWR55_15005.
4) 5'-Phosphoribosyl-N-formylglycinamide => 2-(Formamido)-N1-(5'-phosphoribosyl)acetamidine. ATP + 5'-Phosphoribosyl-N-formylglycinamide + L-Glutamine + H2O <=> ADP + Orthophosphate + 2-(Formamido)-N1-(5'-phosphoribosyl)acetamidine + L-Glutamate (R04463, EC 6.3.5.3). Catalysed by phosphoribosylformylglycinamidine synthase subunit PurS: purS (GWR55_15840); phosphoribosylformylglycinamidine synthase subunit PurQ / glutaminase: purQ (GWR55_05385); phosphoribosylformylglycinamidine synthase subunit PurL: purL (GWR55_14800).
5) 2-(Formamido)-N1-(5'-phosphoribosyl)acetamidine => Aminoimidazole ribotide. ATP + 2-(Formamido)-N1-(5'-phosphoribosyl)acetamidine <=> ADP + Orthophosphate + Aminoimidazole ribotide (R04208, EC 6.3.3.1). Catalysed by phosphoribosylformylglycinamidine cyclo-ligase: GWR55_14985.
6) Aminoimidazole ribotide => 5-Carboxyamino-1-(5-phospho-D-ribosyl)imidazole. ATP + Aminoimidazole ribotide + HCO3- <=> ADP + Orthophosphate + 5-Carboxyamino-1-(5-phospho-D-ribosyl)imidazole (R07404, EC 6.3.4.18). Catalysed by 5-(carboxyamino)imidazole ribonucleotide synthase: purK (GWR55_13710).
7) 5-Carboxyamino-1-(5-phospho-D-ribosyl)imidazole <=> 1-(5-Phospho-D-ribosyl)-5-amino-4-imidazolecarboxylate (R07405, EC 5.4.99.18). Catalysed by 5-(carboxyamino)imidazole ribonucleotide mutase: purE (GWR55_13715).
8) 1-(5-Phospho-D-ribosyl)-5-amino-4-imidazolecarboxylate <=> 1-(5'-Phosphoribosyl)-5-amino-4-(N-succinocarboxamide)-imidazole. ATP + 1-(5-Phospho-D-ribosyl)-5-amino-4-imidazolecarboxylate + L-Aspartate <=> ADP + Orthophosphate + 1-(5'-Phosphoribosyl)-5-amino-4-(N-succinocarboxamide)-imidazole (R04591, EC 6.3.2.6). Catalysed by phosphoribosylaminoimidazole-succinocarboxamide synthase: GWR55_07500.
9) 1-(5'-Phosphoribosyl)-5-amino-4-(N-succinocarboxamide)-imidazole <=> 1-(5'-Phosphoribosyl)-5-amino-4-imidazolecarboxamide. 1-(5'-Phosphoribosyl)-5-amino-4-(N-succinocarboxamide)-imidazole <=> Fumarate + 1-(5'-Phosphoribosyl)-5-amino-4-imidazolecarboxamide (R04559, EC 4.3.2.2). Catalysed by adenylosuccinate lyase: GWR55_07830.
10) 1-(5'-Phosphoribosyl)-5-amino-4-imidazolecarboxamide => 1-(5'-Phosphoribosyl)-5-formamido-4-imidazolecarboxamide. 10-Formyltetrahydrofolate + 1-(5'-Phosphoribosyl)-5-amino-4-imidazolecarboxamide <=> Tetrahydrofolate + 1-(5'-Phosphoribosyl)-5-formamido-4-imidazolecarboxamide (R04560, EC 2.1.2.3). Catalysed by phosphoribosylaminoimidazolecarboxamide formyltransferase / IMP cyclohydrolase: purH (GWR55_04550).
11) 1-(5'-Phosphoribosyl)-5-formamido-4-imidazolecarboxamide <=> IMP. IMP + H2O <=> 1-(5'-Phosphoribosyl)-5-formamido-4-imidazolecarboxamide (R01127, EC 3.5.4.10). Catalysed by phosphoribosylaminoimidazolecarboxamide formyltransferase / IMP cyclohydrolase: purH.

Reaction sequence 2
1) IMP => Xanthosine 5'-phosphate. IMP + NAD+ + H2O <=> Xanthosine 5'-phosphate + NADH + H+ (R01130, EC 1.1.1.205). Catalysed by IMP dehydrogenase: guaB (GWR55_18695).
2) Xanthosine 5'-phosphate => GMP. ATP + Xanthosine 5'-phosphate + Ammonia <=> AMP + Diphosphate + GMP (R01230, EC 6.3.5.2). Catalysed by GMP synthase (glutamine-hydrolysing): guaA (GWR55_02495), GWR55_08285. Alternatively: ATP + Xanthosine 5'-phosphate + L-Glutamine + H2O <=> AMP + Diphosphate + GMP + L-Glutamate (R01231, EC 6.3.5.2). Catalysed by GMP synthase (glutamine-hydrolysing): guaA, GWR55_08285.
3) GMP <=> GDP. ATP + GMP <=> ADP + GDP (R00332, EC 2.7.4.8). Catalysed by guanylate kinase: gmk (GWR55_01925).
4) GDP <=> GTP. ATP + GDP <=> ADP + GTP (R00330, EC 2.7.4.6). Catalysed by nucleoside-diphosphate kinase: ndk (GWR55_11055).

Reaction sequence 3
1) IMP => N6-(1,2-Dicarboxyethyl)-AMP. GTP + IMP + L-Aspartate <=> GDP + Orthophosphate + N6-(1,2-Dicarboxyethyl)-AMP (R01135, EC 6.3.4.4). Catalysed by adenylosuccinate synthase: GWR55_17435.
2) N6-(1,2-Dicarboxyethyl)-AMP => AMP. N6-(1,2-Dicarboxyethyl)-AMP <=> Fumarate + AMP (R01083, EC 4.3.2.2). Catalysed by adenylosuccinate lyase: GWR55_07830.
3) AMP <=> ADP. ATP + AMP <=> 2 ADP (R00127, EC 2.7.4.3). Catalysed by adenylate kinase: GWR55_18590.
4) ADP <=> ATP. ATP + NDP <=> ADP + Nucleoside triphosphate (R00331, EC 2.7.4.6). Catalysed by nucleoside-diphosphate kinase: ndk.

Reaction sequence 4
1) ADP => dADP. dADP + Thioredoxin disulfide + H2O <=> Thioredoxin + ADP (R02017, EC 1.17.4.1). Catalysed by ribonucleoside-diphosphate reductase alpha chain: GWR55_01770, GWR55_17795; ribonucleoside-diphosphate reductase beta chain: GWR55_01775.
2) dADP <=> dATP. ATP + dADP <=> ADP + dATP (R01137, EC 2.7.4.6). Catalysed by nucleoside-diphosphate kinase: ndk.
3) New starting compound: GDP => dGDP. dGDP + Thioredoxin disulfide + H2O <=> GDP + Thioredoxin (R02019, EC 1.17.4.1). Catalysed by ribonucleoside-diphosphate reductase alpha chain: GWR55_01770, GWR55_17795; ribonucleoside-diphosphate reductase beta chain: GWR55_01775.
4) dGDP <=> dGTP. ATP + dGDP <=> ADP + dGTP (R01857, EC 2.7.4.6). Catalysed by nucleoside-diphosphate kinase: ndk.
5) New starting compound: CDP => dCDP. dCDP + Thioredoxin disulfide + H2O <=> Thioredoxin + CDP (R02024, EC 1.17.4.1). Catalysed by ribonucleoside-diphosphate reductase alpha chain: GWR55_01770, GWR55_17795; ribonucleoside-diphosphate reductase beta chain: GWR55_01775.
6) dCDP => dCTP. ATP + dCDP <=> ADP + dCTP (R02326, EC 2.7.4.6). Catalysed by nucleoside-diphosphate kinase: ndk.
7) New starting compound: UDP => dUDP. dUDP + Thioredoxin disulfide + H2O <=> Thioredoxin + UDP (R02018, EC 1.17.4.1). Catalysed by ribonucleoside-diphosphate reductase alpha chain: GWR55_01770, GWR55_17795; ribonucleoside-diphosphate reductase beta chain: GWR55_01775.
8) dUDP => dUTP. ATP + dUDP <=> ADP + dUTP (R02331, EC 2.7.4.6). Catalysed by nucleoside-diphosphate kinase: ndk.

Reaction sequence 5 (genes listed for only part of it)
1) GMP => Guanosine. Reaction R01227. No gene is listed for this step.
2) Guanosine <=> Guanine. Guanosine + Orthophosphate <=> Guanine + alpha-D-Ribose 1-phosphate (R02147, EC 2.4.2.1). Catalysed by purine-nucleoside phosphorylase: GWR55_06750; purine-nucleoside/S-methyl-5'-thioadenosine phosphorylase / adenosine deaminase: pgeF (GWR55_00500).
3) Guanine => Xanthine. Guanine + H2O <=> Xanthine + Ammonia (R01676, EC 3.5.4.3). Catalysed by guanine deaminase: GWR55_18950.
4) Xanthine => Urate. Reaction R02103 or R02107. No gene is listed for this step.

Further reactions
- Adenosine => Inosine. Adenosine + H2O <=> Inosine + Ammonia (R01560, EC 3.5.4.4). Catalysed by adenosine deaminase: GWR55_18045; purine-nucleoside/S-methyl-5'-thioadenosine phosphorylase / adenosine deaminase: pgeF.
- Inosine <=> Hypoxanthine. Inosine + Orthophosphate <=> Hypoxanthine + alpha-D-Ribose 1-phosphate (R01863, EC 2.4.2.1). Catalysed by purine-nucleoside phosphorylase: GWR55_06750; purine-nucleoside/S-methyl-5'-thioadenosine phosphorylase / adenosine deaminase: pgeF.
- D-Ribose 5-phosphate => 5-Phospho-alpha-D-ribose 1-diphosphate. ATP + D-Ribose 5-phosphate <=> AMP + 5-Phospho-alpha-D-ribose 1-diphosphate (R01049, EC 2.7.6.1). Catalysed by ribose-phosphate pyrophosphokinase: GWR55_12870.
- 1-(5'-Phosphoribosyl)-5-amino-4-imidazolecarboxamide <=> 5-Amino-4-imidazolecarboxyamide. 1-(5'-Phosphoribosyl)-5-amino-4-imidazolecarboxamide + Diphosphate <=> 5-Amino-4-imidazolecarboxyamide + 5-Phospho-alpha-D-ribose 1-diphosphate (R04378, EC 2.4.2.7). Catalysed by adenine phosphoribosyltransferase: GWR55_10840.
- Hypoxanthine => IMP. IMP + Diphosphate <=> Hypoxanthine + 5-Phospho-alpha-D-ribose 1-diphosphate (R01132, EC 2.4.2.8). Catalysed by hypoxanthine phosphoribosyltransferase: hpt (GWR55_02070).
- Adenine <=> Deoxyadenosine. Deoxyadenosine + Orthophosphate <=> Adenine + 2-Deoxy-D-ribose 1-phosphate (R02557, EC 2.4.2.1). Catalysed by purine-nucleoside phosphorylase: GWR55_06750.
- dAMP <=> dADP. ATP + dAMP <=> ADP + dADP (R01547, EC 2.7.4.3). Catalysed by adenylate kinase: GWR55_18590.
- Deoxyadenosine => Deoxyinosine. Deoxyadenosine + H2O <=> Deoxyinosine + Ammonia (R02556, EC 3.5.4.4). Catalysed by adenosine deaminase: GWR55_18045.
- Deoxyinosine <=> Hypoxanthine. Deoxyinosine + Orthophosphate <=> Hypoxanthine + 2-Deoxy-D-ribose 1-phosphate (R02748, EC 2.4.2.1). Catalysed by purine-nucleoside phosphorylase: GWR55_06750.
- AMP <=> Adenine. AMP + Diphosphate <=> Adenine + 5-Phospho-alpha-D-ribose 1-diphosphate (R00190, EC 2.4.2.7). Catalysed by adenine phosphoribosyltransferase: GWR55_10840.
- Adenosine <=> Adenine. Adenosine + Orthophosphate <=> Adenine + alpha-D-Ribose 1-phosphate (R01561, EC 2.4.2.1). Catalysed by purine-nucleoside phosphorylase: GWR55_06750; purine-nucleoside/S-methyl-5'-thioadenosine phosphorylase / adenosine deaminase: pgeF.
- Xanthine => Xanthosine 5'-phosphate. Xanthosine 5'-phosphate + Diphosphate <=> Xanthine + 5-Phospho-alpha-D-ribose 1-diphosphate (R02142, EC 2.4.2.8). Catalysed by hypoxanthine phosphoribosyltransferase: hpt.
- Xanthosine <=> Xanthine. Xanthosine + Orthophosphate <=> Xanthine + alpha-D-Ribose 1-phosphate (R02297, EC 2.4.2.1). Catalysed by purine-nucleoside phosphorylase: GWR55_06750.
- ADP => P1,P4-Bis(5'-adenosyl)tetraphosphate. ADP + ATP <=> Orthophosphate + P1,P4-Bis(5'-adenosyl)tetraphosphate (R00126, EC 2.7.7.53). Catalysed by ATP adenylyltransferase: GWR55_17455.
- ATP => AMP. ATP + H2O <=> AMP + Diphosphate (R00087, EC 3.6.1.9). Catalysed by nucleoside triphosphate diphosphatase: mazG (GWR55_07285).
- ATP => 3',5'-Cyclic AMP. ATP <=> 3',5'-Cyclic AMP + Diphosphate (R00089, EC 4.6.1.1). Catalysed by adenylate cyclase, class 2: GWR55_03000.
- Guanine => GMP. GMP + Diphosphate <=> Guanine + 5-Phospho-alpha-D-ribose 1-diphosphate (R01229, EC 2.4.2.8). Catalysed by hypoxanthine phosphoribosyltransferase: hpt.
- dGTP => dGMP. dGTP + H2O <=> dGMP + Diphosphate (R01855, EC 3.6.1.-). Catalysed by XTP/dITP diphosphohydrolase: GWR55_05955.
- dGMP <=> dGDP. ATP + dGMP <=> ADP + dGDP (R02090, EC 2.7.4.8). Catalysed by guanylate kinase: gmk.
- N6-Succino-2-amino-2'-deoxyadenylate => dZMP. N6-Succino-2-amino-2'-deoxyadenylate <=> dZMP + Fumarate (R12851, EC 4.3.2.2). Catalysed by adenylosuccinate lyase: GWR55_07830.
- dZMP => dZDP. dZMP + ATP <=> dZDP + ADP (R12852, EC 2.7.4.8). Catalysed by guanylate kinase: gmk.
- dZDP => dZTP. dZDP + ATP <=> dZTP + ADP (R12853, EC 2.7.4.6). Catalysed by nucleoside-diphosphate kinase: ndk.
- Deoxyguanosine <=> Guanine. Deoxyguanosine + Orthophosphate <=> Guanine + 2-Deoxy-D-ribose 1-phosphate (R01969, EC 2.4.2.1). Catalysed by purine-nucleoside phosphorylase: GWR55_06750.
- dGTP => Deoxyguanosine. dGTP + H2O <=> Deoxyguanosine + Triphosphate (R01856, EC 3.1.5.1). Catalysed by dGTPase: dgt (GWR55_04540).
- GTP => GMP. GTP + H2O <=> GMP + Diphosphate (R00426, EC 3.6.1.9). Catalysed by nucleoside triphosphate diphosphatase: mazG.
- GTP => Guanosine 3'-diphosphate 5'-triphosphate. ATP + GTP <=> AMP + Guanosine 3'-diphosphate 5'-triphosphate (R00429, EC 2.7.6.5). Catalysed by GTP diphosphokinase / guanosine-3',5'-bis(diphosphate) 3'-diphosphatase: GWR55_13310.
- Guanosine 3'-diphosphate 5'-triphosphate <=> Guanosine 3',5'-bis(diphosphate). Guanosine 3'-diphosphate 5'-triphosphate + H2O <=> Guanosine 3',5'-bis(diphosphate) + Orthophosphate (R03409, EC 3.6.1.11, 3.6.1.40). Catalysed by exopolyphosphatase / guanosine-5'-triphosphate,3'-diphosphate pyrophosphatase: GWR55_18890.
- Guanosine 3',5'-bis(diphosphate) <=> GDP. Guanosine 3',5'-bis(diphosphate) + H2O <=> GDP + Diphosphate (R00336, EC 3.1.7.2). Catalysed by GTP diphosphokinase / guanosine-3',5'-bis(diphosphate) 3'-diphosphatase: GWR55_13310.
- GTP => 3',5'-Cyclic GMP. GTP <=> 3',5'-Cyclic GMP + Diphosphate (R00434, EC 4.6.1.1). Catalysed by adenylate cyclase, class 2: GWR55_03000.
- IDP <=> ITP. ATP + IDP <=> ADP + ITP (R00722, EC 2.7.4.6). Catalysed by nucleoside-diphosphate kinase: ndk.
- ITP => IMP. ITP + H2O <=> IMP + Diphosphate (R00720, EC 3.6.1.66). Catalysed by XTP/dITP diphosphohydrolase: GWR55_05955; nucleoside triphosphate diphosphatase: mazG.
- ADP-ribose => D-Ribose 5-phosphate. ADP-ribose + H2O <=> AMP + D-Ribose 5-phosphate (R01054, EC 3.6.1.13, 3.6.1.-). Catalysed by ADP-ribose diphosphatase: GWR55_00375.
- alpha-D-Ribose 1-phosphate <=> D-Ribose 5-phosphate (R01057, EC 5.4.2.2). Catalysed by phosphoglucomutase: GWR55_06820.
- XTP => Xanthosine 5'-phosphate. XTP + H2O <=> Xanthosine 5'-phosphate + Diphosphate (R02720, EC 3.6.1.66). Catalysed by XTP/dITP diphosphohydrolase: GWR55_05955.
- dIDP <=> dITP. ATP + dIDP <=> ADP + dITP (R03530, EC 2.7.4.6). Catalysed by nucleoside-diphosphate kinase: ndk.
- dITP => 2'-Deoxyinosine 5'-phosphate. dITP + H2O <=> 2'-Deoxyinosine 5'-phosphate + Diphosphate (R03531, EC 3.6.1.66). Catalysed by XTP/dITP diphosphohydrolase: GWR55_05955.
- 2',3'-Cyclic AMP => 3'-AMP. 2',3'-Cyclic AMP + H2O <=> 3'-AMP (R03537, EC 3.1.4.16). Catalysed by 2',3'-cyclic-nucleotide 2'-phosphodiesterase: GWR55_07480.
- 2',3'-Cyclic GMP => Guanosine 3'-phosphate. 2',3'-Cyclic GMP + H2O <=> Guanosine 3'-phosphate (R05135, EC 3.1.4.16). Catalysed by 2',3'-cyclic-nucleotide 2'-phosphodiesterase: GWR55_07480.
- Sulfate => Adenylyl sulfate. ATP + Sulfate <=> Diphosphate + Adenylyl sulfate (R00529, EC 2.7.7.4). Catalysed by sulfate adenylyltransferase subunit 1: cysN (GWR55_09295); sulfate adenylyltransferase subunit 2: cysD (GWR55_09300).
- Adenylyl sulfate => P1,P4-Bis(5'-adenosyl)tetraphosphate. Adenylyl sulfate + ATP <=> Sulfate + P1,P4-Bis(5'-adenosyl)tetraphosphate (R01618, EC 2.7.7.53). Catalysed by ATP adenylyltransferase: GWR55_17455.

Name of this pathway: Purine metabolism - Edaphobacter sp. 12200R-103
KEGG pathway eda00230
Class: Metabolism > Nucleotide metabolism

Modules complete in this genome
- De novo purine biosynthesis, PRPP + glutamine => IMP (M00048)
- Adenine ribonucleotide biosynthesis, IMP => ADP,ATP (M00049)
- Guanine ribonucleotide biosynthesis, IMP => GDP,GTP (M00050)
- Deoxyribonucleotide biosynthesis, ADP/GDP/CDP/UDP => dATP/dGTP/dCTP/dUTP (M00053)
- PRPP biosynthesis, ribose-5P => PRPP (M00005)
